Vitamin B12 metabolism in Bifidobacterium indicum LMG 11587 DSM 20214
Subsystem of AGORA2 Bifidobacterium indicum LMG 11587 DSM 20214, a genome-scale metabolic model of Bifidobacterium indicum LMG 11587 DSM 20214, version 2.01. It holds 6 reactions.

reaction | equation | compartment | EC | gene rule | PMID
Cobinamide adenyltransferase | ATP + Cobinamide + H+ ⇌ Adenosyl cobinamide + triphosphate(5-) | cytosol | 2.5.1.17 | - | -
Adenosyl cobinamide kinase | Adenosyl cobinamide + ATP → Adenosyl cobinamide phosphate + ADP + H+ | cytosol | 2.7.1.156 | - | -
Adenosyl cobinamide phosphate guanyltransferase | Adenosyl cobinamide phosphate + GTP + H+ → Adenosine-GDP-cobinamide + Diphosphate | cytosol | 2.7.1.156 | - | -
Adenosylcobalamin 5-phosphate synthase | Adenosine-GDP-cobinamide + N1-(alpha-D-ribosyl)-5,6-dimethylbenzimidazole → Adenosylcobalamin + GMP + H+ | cytosol | 3.1.3.73 | - | -
Oxygen Independent coproporphyrinogen-III oxidase | 2 S-Adenosyl-L-methionine + Coproporphyrinogen III → 2 CO2 + 2 5-Deoxyadenosine + 2 L-methionine + Protoporphyrinogen IX | cytosol | 1.3.99.22 | - | -
alpha-ribazole 5-phosphate phosphatase | N1-(5-Phospho-alpha-D-ribosyl)-5,6-dimethylbenzimidazole + H2O → phosphate + N1-(alpha-D-ribosyl)-5,6-dimethylbenzimidazole | cytosol | 3.1.3.- | - | -